A KEGG organism pathway
Organism: Hoylesella buccalis (Prokaryotes > Bacteria > Bacteroidota > Hoylesella)
Projected from a reference pathway through KEGG orthologs, so not all of it need apply to this organism.

[Reaction sequence 1 (genes listed for only part of it)]
Step 1: 5-Phospho-alpha-D-ribose 1-diphosphate + L-Glutamine => 5-Phosphoribosylamine. 5-Phosphoribosylamine + Diphosphate + L-Glutamate <=> L-Glutamine + 5-Phospho-alpha-D-ribose 1-diphosphate + H2O (R01072, EC 2.4.2.14). Catalysed by amidophosphoribosyltransferase: LK429_10855.
Step 2: 5-Phosphoribosylamine => 5'-Phosphoribosylglycinamide. ATP + 5-Phosphoribosylamine + Glycine <=> ADP + Orthophosphate + 5'-Phosphoribosylglycinamide (R04144, EC 6.3.4.13). Catalysed by phosphoribosylamine---glycine ligase: purD (LK429_13030).
Step 3: 5'-Phosphoribosylglycinamide => 5'-Phosphoribosyl-N-formylglycinamide. 10-Formyltetrahydrofolate + 5'-Phosphoribosylglycinamide <=> Tetrahydrofolate + 5'-Phosphoribosyl-N-formylglycinamide (R04325, EC 2.1.2.2). Catalysed by phosphoribosylglycinamide formyltransferase 1: LK429_07995.
Step 4: 5'-Phosphoribosyl-N-formylglycinamide => 2-(Formamido)-N1-(5'-phosphoribosyl)acetamidine. ATP + 5'-Phosphoribosyl-N-formylglycinamide + L-Glutamine + H2O <=> ADP + Orthophosphate + 2-(Formamido)-N1-(5'-phosphoribosyl)acetamidine + L-Glutamate (R04463, EC 6.3.5.3). Catalysed by phosphoribosylformylglycinamidine synthase: purL (LK429_02955).
Step 5: 2-(Formamido)-N1-(5'-phosphoribosyl)acetamidine => Aminoimidazole ribotide. ATP + 2-(Formamido)-N1-(5'-phosphoribosyl)acetamidine <=> ADP + Orthophosphate + Aminoimidazole ribotide (R04208, EC 6.3.3.1). Catalysed by phosphoribosylformylglycinamidine cyclo-ligase: LK429_11140.
Step 6: Aminoimidazole ribotide => 5-Carboxyamino-1-(5-phospho-D-ribosyl)imidazole. Reaction R07404. No gene is listed for this step.
Step 7: 5-Carboxyamino-1-(5-phospho-D-ribosyl)imidazole <=> 1-(5-Phospho-D-ribosyl)-5-amino-4-imidazolecarboxylate (R07405, EC 5.4.99.18). Catalysed by 5-(carboxyamino)imidazole ribonucleotide mutase: purE (LK429_04165).
Step 8: 1-(5-Phospho-D-ribosyl)-5-amino-4-imidazolecarboxylate <=> 1-(5'-Phosphoribosyl)-5-amino-4-(N-succinocarboxamide)-imidazole. ATP + 1-(5-Phospho-D-ribosyl)-5-amino-4-imidazolecarboxylate + L-Aspartate <=> ADP + Orthophosphate + 1-(5'-Phosphoribosyl)-5-amino-4-(N-succinocarboxamide)-imidazole (R04591, EC 6.3.2.6). Catalysed by phosphoribosylaminoimidazole-succinocarboxamide synthase: LK429_11155.
Step 9: 1-(5'-Phosphoribosyl)-5-amino-4-(N-succinocarboxamide)-imidazole <=> 1-(5'-Phosphoribosyl)-5-amino-4-imidazolecarboxamide. 1-(5'-Phosphoribosyl)-5-amino-4-(N-succinocarboxamide)-imidazole <=> Fumarate + 1-(5'-Phosphoribosyl)-5-amino-4-imidazolecarboxamide (R04559, EC 4.3.2.2). Catalysed by adenylosuccinate lyase: purB (LK429_05805).
Step 10: 1-(5'-Phosphoribosyl)-5-amino-4-imidazolecarboxamide => 1-(5'-Phosphoribosyl)-5-formamido-4-imidazolecarboxamide. 10-Formyltetrahydrofolate + 1-(5'-Phosphoribosyl)-5-amino-4-imidazolecarboxamide <=> Tetrahydrofolate + 1-(5'-Phosphoribosyl)-5-formamido-4-imidazolecarboxamide (R04560, EC 2.1.2.3). Catalysed by phosphoribosylaminoimidazolecarboxamide formyltransferase / IMP cyclohydrolase: LK429_07650.
Step 11: 1-(5'-Phosphoribosyl)-5-formamido-4-imidazolecarboxamide <=> IMP. IMP + H2O <=> 1-(5'-Phosphoribosyl)-5-formamido-4-imidazolecarboxamide (R01127, EC 3.5.4.10). Catalysed by phosphoribosylaminoimidazolecarboxamide formyltransferase / IMP cyclohydrolase: LK429_07650.

[Reaction sequence 2 (genes listed for only part of it)]
Step 1: IMP => Xanthosine 5'-phosphate. IMP + NAD+ + H2O <=> Xanthosine 5'-phosphate + NADH + H+ (R01130, EC 1.1.1.205). Catalysed by IMP dehydrogenase: guaB (LK429_05745).
Step 2: Xanthosine 5'-phosphate => GMP. ATP + Xanthosine 5'-phosphate + Ammonia <=> AMP + Diphosphate + GMP (R01230, EC 6.3.5.2). Catalysed by GMP synthase (glutamine-hydrolysing): guaA (LK429_10735). Alternatively: ATP + Xanthosine 5'-phosphate + L-Glutamine + H2O <=> AMP + Diphosphate + GMP + L-Glutamate (R01231, EC 6.3.5.2). Catalysed by GMP synthase (glutamine-hydrolysing): guaA.
Step 3: GMP <=> GDP. ATP + GMP <=> ADP + GDP (R00332, EC 2.7.4.8). Catalysed by guanylate kinase: gmk (LK429_03290).
Step 4: GDP <=> GTP. Reaction R00330. No gene is listed for this step.

[Reaction sequence 3 (genes listed for only part of it)]
Step 1: AMP => IMP. Reaction R00181. No gene is listed for this step.
Step 2: IMP => Inosine. IMP + H2O <=> Inosine + Orthophosphate (R01126, EC 3.1.3.5). Catalysed by 5'-nucleotidase: LK429_07685; 5'/3'-nucleotidase: surE (LK429_01985).
Step 3: From the substrate of step 1: AMP => Adenosine. AMP + H2O <=> Adenosine + Orthophosphate (R00183, EC 3.1.3.5). Catalysed by 5'-nucleotidase: LK429_07685; 5'/3'-nucleotidase: surE.
Step 4: Adenosine => Inosine. Adenosine + H2O <=> Inosine + Ammonia (R01560, EC 3.5.4.4). Catalysed by purine-nucleoside/S-methyl-5'-thioadenosine phosphorylase / adenosine deaminase: pgeF (LK429_07580).
Step 5: Inosine <=> Hypoxanthine. Inosine + Orthophosphate <=> Hypoxanthine + alpha-D-Ribose 1-phosphate (R01863, EC 2.4.2.1). Catalysed by purine-nucleoside phosphorylase: LK429_11725; purine-nucleoside/S-methyl-5'-thioadenosine phosphorylase / adenosine deaminase: pgeF.
Step 6: Hypoxanthine => Xanthine. Reaction R01768 or R01769. No gene is listed for this step.
Step 7: Xanthine => Urate. Reaction R02103 or R02107. No gene is listed for this step.

[Reaction sequence 4 (genes listed for only part of it)]
Step 1: IMP => N6-(1,2-Dicarboxyethyl)-AMP. GTP + IMP + L-Aspartate <=> GDP + Orthophosphate + N6-(1,2-Dicarboxyethyl)-AMP (R01135, EC 6.3.4.4). Catalysed by adenylosuccinate synthase: LK429_11775.
Step 2: N6-(1,2-Dicarboxyethyl)-AMP => AMP. N6-(1,2-Dicarboxyethyl)-AMP <=> Fumarate + AMP (R01083, EC 4.3.2.2). Catalysed by adenylosuccinate lyase: purB.
Step 3: AMP <=> ADP. ATP + AMP <=> 2 ADP (R00127, EC 2.7.4.3). Catalysed by adenylate kinase: LK429_07565.
Step 4: ADP <=> ATP. Reaction R00331. No gene is listed for this step.

[Reaction sequence 5 (genes listed for only part of it)]
Step 1: GMP => Guanosine. GMP + H2O <=> Guanosine + Orthophosphate (R01227, EC 3.1.3.5). Catalysed by 5'-nucleotidase: LK429_07685; 5'/3'-nucleotidase: surE.
Step 2: Guanosine <=> Guanine. Guanosine + Orthophosphate <=> Guanine + alpha-D-Ribose 1-phosphate (R02147, EC 2.4.2.1). Catalysed by purine-nucleoside phosphorylase: LK429_11725; purine-nucleoside/S-methyl-5'-thioadenosine phosphorylase / adenosine deaminase: pgeF.
Step 3: Guanine => Xanthine. Guanine + H2O <=> Xanthine + Ammonia (R01676, EC 3.5.4.3). Catalysed by guanine deaminase: LK429_02915.
Step 4: Xanthine => Urate. Reaction R02103 or R02107. No gene is listed for this step.

[Further reactions]
* D-Ribose 5-phosphate => 5-Phospho-alpha-D-ribose 1-diphosphate. ATP + D-Ribose 5-phosphate <=> AMP + 5-Phospho-alpha-D-ribose 1-diphosphate (R01049, EC 2.7.6.1). Catalysed by ribose-phosphate pyrophosphokinase: LK429_12175.
* 1-(5'-Phosphoribosyl)-5-amino-4-imidazolecarboxamide <=> 5-Amino-4-imidazolecarboxyamide. 1-(5'-Phosphoribosyl)-5-amino-4-imidazolecarboxamide + Diphosphate <=> 5-Amino-4-imidazolecarboxyamide + 5-Phospho-alpha-D-ribose 1-diphosphate (R04378, EC 2.4.2.7). Catalysed by adenine phosphoribosyltransferase: LK429_04075.
* Hypoxanthine => IMP. IMP + Diphosphate <=> Hypoxanthine + 5-Phospho-alpha-D-ribose 1-diphosphate (R01132, EC 2.4.2.8). Catalysed by hypoxanthine phosphoribosyltransferase: hpt (LK429_07560).
* Adenine <=> Deoxyadenosine. Deoxyadenosine + Orthophosphate <=> Adenine + 2-Deoxy-D-ribose 1-phosphate (R02557, EC 2.4.2.1). Catalysed by purine-nucleoside phosphorylase: LK429_11725.
* Deoxyadenosine => dAMP. ATP + Deoxyadenosine <=> ADP + dAMP (R02089, EC 2.7.1.76). Catalysed by deoxyadenosine/deoxycytidine kinase: LK429_10680, LK429_10685.
* dAMP <=> dADP. ATP + dAMP <=> ADP + dADP (R01547, EC 2.7.4.3). Catalysed by adenylate kinase: LK429_07565.
* dAMP <=> Deoxyadenosine. dAMP + H2O <=> Deoxyadenosine + Orthophosphate (R02088, EC 3.1.3.5). Catalysed by 5'-nucleotidase: LK429_07685; 5'/3'-nucleotidase: surE.
* Deoxyinosine <=> Hypoxanthine. Deoxyinosine + Orthophosphate <=> Hypoxanthine + 2-Deoxy-D-ribose 1-phosphate (R02748, EC 2.4.2.1). Catalysed by purine-nucleoside phosphorylase: LK429_11725.
* AMP <=> Adenine. AMP + Diphosphate <=> Adenine + 5-Phospho-alpha-D-ribose 1-diphosphate (R00190, EC 2.4.2.7). Catalysed by adenine phosphoribosyltransferase: LK429_04075.
* Adenosine <=> Adenine. Adenosine + Orthophosphate <=> Adenine + alpha-D-Ribose 1-phosphate (R01561, EC 2.4.2.1). Catalysed by purine-nucleoside phosphorylase: LK429_11725; purine-nucleoside/S-methyl-5'-thioadenosine phosphorylase / adenosine deaminase: pgeF.
* Xanthine => Xanthosine 5'-phosphate. Xanthosine 5'-phosphate + Diphosphate <=> Xanthine + 5-Phospho-alpha-D-ribose 1-diphosphate (R02142, EC 2.4.2.22, 2.4.2.8). Catalysed by hypoxanthine phosphoribosyltransferase: hpt; xanthine phosphoribosyltransferase: xpt (LK429_10940).
* Xanthosine 5'-phosphate => Xanthosine. Xanthosine 5'-phosphate + H2O <=> Xanthosine + Orthophosphate (R02719, EC 3.1.3.5). Catalysed by 5'-nucleotidase: LK429_07685; 5'/3'-nucleotidase: surE.
* Xanthosine <=> Xanthine. Xanthosine + Orthophosphate <=> Xanthine + alpha-D-Ribose 1-phosphate (R02297, EC 2.4.2.1). Catalysed by purine-nucleoside phosphorylase: LK429_11725.
* ADP => dADP. dADP + Thioredoxin disulfide + H2O <=> Thioredoxin + ADP (R02017, EC 1.17.4.1). Catalysed by ribonucleoside-diphosphate reductase alpha chain: LK429_01125, LK429_07375.
* ATP => dATP. ATP + Formate <=> dATP + CO2 + H2O (R11634, EC 1.1.98.6). Catalysed by ribonucleoside-triphosphate reductase (formate): LK429_07885.
* Guanine => GMP. GMP + Diphosphate <=> Guanine + 5-Phospho-alpha-D-ribose 1-diphosphate (R01229, EC 2.4.2.22, 2.4.2.8). Catalysed by hypoxanthine phosphoribosyltransferase: hpt; xanthine phosphoribosyltransferase: xpt.
* GDP => dGDP. dGDP + Thioredoxin disulfide + H2O <=> GDP + Thioredoxin (R02019, EC 1.17.4.1). Catalysed by ribonucleoside-diphosphate reductase alpha chain: LK429_01125, LK429_07375.
* dGTP => dGMP. dGTP + H2O <=> dGMP + Diphosphate (R01855, EC 3.6.1.-). Catalysed by XTP/dITP diphosphohydrolase: LK429_04230.
* dGMP <=> Deoxyguanosine. dGMP + H2O <=> Deoxyguanosine + Orthophosphate (R01968, EC 3.1.3.5). Catalysed by 5'-nucleotidase: LK429_07685; 5'/3'-nucleotidase: surE.
* dGMP <=> dGDP. ATP + dGMP <=> ADP + dGDP (R02090, EC 2.7.4.8). Catalysed by guanylate kinase: gmk.
* N6-Succino-2-amino-2'-deoxyadenylate => dZMP. N6-Succino-2-amino-2'-deoxyadenylate <=> dZMP + Fumarate (R12851, EC 4.3.2.2). Catalysed by adenylosuccinate lyase: purB.
* dZMP => dZDP. dZMP + ATP <=> dZDP + ADP (R12852, EC 2.7.4.8). Catalysed by guanylate kinase: gmk.
* Deoxyguanosine <=> Guanine. Deoxyguanosine + Orthophosphate <=> Guanine + 2-Deoxy-D-ribose 1-phosphate (R01969, EC 2.4.2.1). Catalysed by purine-nucleoside phosphorylase: LK429_11725.
* dGTP => Deoxyguanosine. dGTP + H2O <=> Deoxyguanosine + Triphosphate (R01856, EC 3.1.5.1). Catalysed by dGTPase: dgt (LK429_07010).
* GTP => Guanosine 3'-diphosphate 5'-triphosphate. ATP + GTP <=> AMP + Guanosine 3'-diphosphate 5'-triphosphate (R00429, EC 2.7.6.5). Catalysed by GTP diphosphokinase / guanosine-3',5'-bis(diphosphate) 3'-diphosphatase: LK429_02010, LK429_12780.
* Guanosine 3'-diphosphate 5'-triphosphate <=> Guanosine 3',5'-bis(diphosphate). Guanosine 3'-diphosphate 5'-triphosphate + H2O <=> Guanosine 3',5'-bis(diphosphate) + Orthophosphate (R03409, EC 3.6.1.11, 3.6.1.40). Catalysed by exopolyphosphatase / guanosine-5'-triphosphate,3'-diphosphate pyrophosphatase: LK429_03195.
* Guanosine 3',5'-bis(diphosphate) <=> GDP. Guanosine 3',5'-bis(diphosphate) + H2O <=> GDP + Diphosphate (R00336, EC 3.1.7.2). Catalysed by GTP diphosphokinase / guanosine-3',5'-bis(diphosphate) 3'-diphosphatase: LK429_02010, LK429_12780.
* GTP => dGTP. GTP + Formate <=> dGTP + CO2 + H2O (R11633, EC 1.1.98.6). Catalysed by ribonucleoside-triphosphate reductase (formate): LK429_07885.
* ITP => IMP. ITP + H2O <=> IMP + Diphosphate (R00720, EC 3.6.1.66). Catalysed by XTP/dITP diphosphohydrolase: LK429_04230.
* ADP-ribose => D-Ribose 5-phosphate. ADP-ribose + H2O <=> AMP + D-Ribose 5-phosphate (R01054, EC 3.6.1.13, 3.6.1.-). Catalysed by ADP-ribose diphosphatase: LK429_01800.
* alpha-D-Ribose 1-phosphate <=> D-Ribose 5-phosphate (R01057, EC 5.4.2.2). Catalysed by phosphoglucomutase: LK429_11760.
* XTP => Xanthosine 5'-phosphate. XTP + H2O <=> Xanthosine 5'-phosphate + Diphosphate (R02720, EC 3.6.1.66). Catalysed by XTP/dITP diphosphohydrolase: LK429_04230.
* dITP => 2'-Deoxyinosine 5'-phosphate. dITP + H2O <=> 2'-Deoxyinosine 5'-phosphate + Diphosphate (R03531, EC 3.6.1.66). Catalysed by XTP/dITP diphosphohydrolase: LK429_04230.
* 2',3'-Cyclic AMP => 3'-AMP. 2',3'-Cyclic AMP + H2O <=> 3'-AMP (R03537, EC 3.1.4.16). Catalysed by 2',3'-cyclic-nucleotide 2'-phosphodiesterase / 3'-nucleotidase: LK429_12060.
* 3'-AMP => Adenosine. 3'-AMP + H2O <=> Adenosine + Orthophosphate (R01562, EC 3.1.3.6). Catalysed by 2',3'-cyclic-nucleotide 2'-phosphodiesterase / 3'-nucleotidase: LK429_12060; 5'/3'-nucleotidase: surE.
* 2',3'-Cyclic GMP => Guanosine 3'-phosphate. 2',3'-Cyclic GMP + H2O <=> Guanosine 3'-phosphate (R05135, EC 3.1.4.16). Catalysed by 2',3'-cyclic-nucleotide 2'-phosphodiesterase / 3'-nucleotidase: LK429_12060.
* Guanosine 3'-phosphate => Guanosine. Guanosine 3'-phosphate + H2O <=> Guanosine + Orthophosphate (R02148, EC 3.1.3.6). Catalysed by 2',3'-cyclic-nucleotide 2'-phosphodiesterase / 3'-nucleotidase: LK429_12060; 5'/3'-nucleotidase: surE.

This pathway is Purine metabolism - Hoylesella buccalis.
KEGG pathway pbuc00230
Class: Metabolism > Nucleotide metabolism

[Modules complete in this genome]
* PRPP biosynthesis, ribose-5P => PRPP (M00005)
